Organism: Citrus sinensis
Source: SweetorangeCyc enzyme list, placed on PMN pathways by enzyme name (computationally predicted pathway/genome database)

Reactions in order:
1. aldehydo-D-galacturonate <=> D-galactopyranuronate (spontaneous)
2. D-galactopyranuronate + ATP => H+ + α-D-galacturonate 1-phosphate + ADP (EC 2.7.1.44)
   enzyme: D-galacturonokinase, encoded by ORANGE1.1G031643M.G, ORANGE1.1G028349M.G, ORANGE1.1G031299M.G
3. H+ + α-D-galacturonate 1-phosphate + UTP => UDP-α-D-galacturonate + diphosphate
   no enzyme is linked to this step in the database

Genes (3): ORANGE1.1G031643M.G, ORANGE1.1G028349M.G, ORANGE1.1G031299M.G

The pathway described above is: UDP-α-D-galacturonate biosynthesis II (from D-galacturonate)

Identifier: PWY-4
Synonyms: UDP-D-galacturonate biosynthesis (salvage pathway)
Pathway class: UDP-sugar Biosynthesis
Linked pathways: UDP-α-D-galacturonate -> homogalacturonan biosynthesis
Evidence in the reference record: experimental
References: PMID 14479162, 13752745, 14479161

Summary (from the reference record of this pathway):
General Information: Galacturonate (GalA) is a major sugar residue of plant pectic polysaccharides and a minor component of some plant arabinogalactan proteins (Darvill et al., 1980; Yates et al., 1996). GalA is also found in various cell-surface polysaccharides of different Gram negative bacteria (for review see [PMID 15563616]). The existence of GalA is not restricted to Gram-negative bacteria being present in the capsular polysaccharide of the Gram-positive human pathogen type-I Streptococcus pneumoniae, as well as in certain polysaccharides of the Cyanobacterium spp.. The synthesis of GalA-containing polymers requires UDP-α-D-galacturonate (UDP-GalA). The formation of UDP-D-GalA occurs via two routes: a) a salvage pathway leading to the formation of UDP-D-GalA from free galacturonate (this pathway), and b) a de novo synthesis route involving the epimerisation of UDP-D-glucuronate by a UDP-D-glucuronate 4-epimerase (UDP-α-D-galacturonate biosynthesis I (from UDP-D-glucuronate)). In plants, the primary role of the sugar salvage pathways is presumed to be in the recycling of sugars derived from the turnover of macromolecules such as polysaccharides, galactolipids and proteoglycans, which have sugar components. Key Notes on the Enzymes: The galacturonokinase and UDP-D-galacturonate pyrophosphorylase activities characterizing this pathway have been found in plants from extracts of Phaseolus aureus; unfortunately, further enzymatic characterization is not available at this time.
